NADH dehydrogenase in Herbaspirillum seropedicae SmR1

Genome GCF_000143225.1 (Betaproteobacteria); 14 of 15 orthologous groups present.

- NuoB, NADH:ubiquinone oxidoreductase 20 kD subunit (chain B) or related Fe-S oxidoreductase (COG0377; EC 7.1.1.2): HSERO_RS08825 (WP_006712940.1, 158 aa)
- NuoD, NADH:ubiquinone oxidoreductase 49 kD subunit (chain D) (COG0649; EC 7.1.1.2): HSERO_RS08835 (WP_013233776.1, 417 aa)
- NuoK, NADH:ubiquinone oxidoreductase subunit 11 or 4L (chain K) (COG0713; EC 7.1.1.2): HSERO_RS08870 (WP_013233782.1, 102 aa)
- NuoA, NADH:ubiquinone oxidoreductase subunit 3 (chain A) (COG0838; EC 7.1.1.2): HSERO_RS08820 (WP_006712939.1, 119 aa)
- NuoJ, NADH:ubiquinone oxidoreductase subunit 6 (chain J) (COG0839; EC 7.1.1.2): HSERO_RS08865 (WP_013233781.1, 219 aa)
- NuoC, NADH:ubiquinone oxidoreductase 27 kD subunit (chain C) (COG0852; EC 7.1.1.2): HSERO_RS08830 (WP_013233775.1, 198 aa)
- NuoH, NADH:ubiquinone oxidoreductase subunit 1 (chain H) (COG1005; EC 7.1.1.2): HSERO_RS08855 (WP_013233780.1, 356 aa)
- NuoN, NADH:ubiquinone oxidoreductase subunit 2 (chain N) (COG1007; EC 7.1.1.2): HSERO_RS08885 (WP_013233785.1, 502 aa)
- NuoM, NADH:ubiquinone oxidoreductase subunit 4 (chain M) (COG1008; EC 7.1.1.2): HSERO_RS08880 (WP_013233784.1, 496 aa)
- NuoL, Membrane H+-translocase/NADH:ubiquinone oxidoreductase subunit 5 (chain L)/Multisubunit Na+/H+ antiporter, MnhA subunit (COG1009; EC 7.1.1.2): HSERO_RS08875 (WP_013233783.1, 696 aa), HSERO_RS11610 (WP_041311809.1, 522 aa)
- NuoG, NADH dehydrogenase/NADH:ubiquinone oxidoreductase 75 kD subunit (chain G) (COG1034; EC 7.1.1.2): HSERO_RS08850 (WP_013233779.1, 772 aa)
- NuoI, Formate hydrogenlyase subunit 6/NADH:ubiquinone oxidoreductase 23 kD subunit (chain I) (COG1143; EC 7.1.1.2): HSERO_RS08860 (WP_006712947.1, 162 aa)
- NuoF, NADH:ubiquinone oxidoreductase, NADH-binding 51 kD subunit (chain F) (COG1894; EC 7.1.1.2): HSERO_RS07425 (WP_013233494.1, 520 aa), HSERO_RS08845 (WP_013233778.1, 431 aa)
- NuoE, NADH:ubiquinone oxidoreductase 24 kD subunit (chain E) (COG1905; EC 7.1.1.2): HSERO_RS07420 (WP_013233493.1, 158 aa), HSERO_RS08840 (WP_041310497.1, 163 aa)
Not found in this genome: NDUFA12 (COG3761)
